A KEGG organism pathway
Organism: Paenibacillus peoriae (Prokaryotes > Bacteria > Bacilli > Paenibacillus)
Projected from a reference pathway through KEGG orthologs, so not all of it need apply to this organism.

Reactions:
L-Methionine => S-Adenosyl-L-methionine. Orthophosphate + Diphosphate + S-Adenosyl-L-methionine <=> ATP + L-Methionine + H2O (R00177, EC 2.5.1.6). Catalysed by S-adenosylmethionine synthetase: ABE82_23275.
cis-beta-D-Glucosyl-2-hydroxycinnamate => cis-2-Hydroxycinnamate. cis-beta-D-Glucosyl-2-hydroxycinnamate + H2O <=> cis-2-Hydroxycinnamate + D-Glucose (R04998, EC 3.2.1.21). Catalysed by beta-glucosidase: ABE82_01600, ABE82_05590, ABE82_04580, ABE82_17805, ABE82_24010; beta-glucosidase: ABE82_21480, ABE82_19505.
3-Dehydroshikimate => 3,5-Dehydroshikimate. 3-Dehydroshikimate + NADP+ <=> 3,5-Dehydroshikimate + NADPH + H+ (R12885, EC 1.1.1.25). Catalysed by shikimate dehydrogenase: ABE82_17250.

This pathway is Biosynthesis of various plant secondary metabolites - Paenibacillus peoriae.
KEGG pathway ppeo00999
Class: Metabolism > Biosynthesis of other secondary metabolites
